A KEGG organism pathway
Organism: Guyparkeria sp. TX1
The steps and any description are KEGG's general ones. This genome's genes are matched to them by orthology.
Only part of this genome's gene assignments is listed here.

Reactions
Enzyme N6-(dihydrolipoyl)lysine <=> Enzyme N6-(lipoyl)lysine. Enzyme N6-(dihydrolipoyl)lysine + NAD+ <=> Enzyme N6-(lipoyl)lysine + NADH + H+ (R07618, EC 1.8.1.4). Catalysed by dihydrolipoyl dehydrogenase: lpdA (VWP12_08230).
Dihydrolipoylprotein <=> Lipoylprotein. Dihydrolipoylprotein + NAD+ <=> Lipoylprotein + NADH + H+ (R03815, EC 1.8.1.4). Catalysed by dihydrolipoyl dehydrogenase: lpdA.

Name of this pathway: Lipoic acid metabolism - Guyparkeria sp. TX1
KEGG pathway guy00785
Class: Metabolism > Metabolism of cofactors and vitamins
